Clusters of the STRING functional association network
Organism: Cajanus cajan

Mixed, incl. MKRN-like, and E3 ubiquitin-protein ligase RFWD3: KK1_046485, KK1_037122, KK1_036157, KK1_000047, KK1_000051, KK1_000551, KK1_004164, KK1_016385, KK1_019372, KK1_019382, KK1_009862, KK1_010149, KK1_010150, KK1_010239, KK1_010954, KK1_007926
Mixed, incl. MKRN-like, and E3 ubiquitin-protein ligase RFWD3: KK1_000047, KK1_000051, KK1_000551, KK1_004164, KK1_009862, KK1_010149
Mixed, incl. Glycosyl hydrolase family 95, N-terminal domain, and Glycosyl hydrolases family 35: KK1_037122, KK1_016385, KK1_019382, KK1_010239, KK1_007926
RWP-RK domain, and Myb domain, plants: Dof19, KK1_045874, KK1_043290, KK1_043286, KK1_043289, KK1_043288, KK1_042771, KK1_042773, KK1_041213, KK1_039123, KK1_037560, KK1_036889, KK1_036341, KK1_033498, KK1_031199, KK1_031200, KK1_031212, KK1_028454, KK1_026630, KK1_001754, KK1_002051, KK1_013993, KK1_014181, KK1_023002, KK1_023372, KK1_018846, KK1_019191, KK1_011728, KK1_023872, KK1_006049, KK1_006059, KK1_049836
Transcription factor RKD-like, and Myb-like DNA-binding domain: KK1_045874, KK1_043290, KK1_043286, KK1_043289, KK1_043288, KK1_042771, KK1_042773, KK1_041213, KK1_037560, KK1_036889, KK1_033498, KK1_031199, KK1_031200, KK1_031212, KK1_026630, KK1_001754, KK1_002051, KK1_014181, KK1_023002, KK1_023372, KK1_049836
Myb-like DNA-binding domain, and Glycoside hydrolase, family 14, conserved site: KK1_045874, KK1_043290, KK1_043289, KK1_043288, KK1_042773, KK1_036889, KK1_033498, KK1_026630, KK1_002051, KK1_014181, KK1_023002, KK1_049836
Glycoside hydrolase, family 14, conserved site, and Myb-like DNA-binding domain: KK1_043290, KK1_043289, KK1_042773, KK1_026630, KK1_014181, KK1_023002, KK1_049836
Transcription factor RKD-like, and Transcription factor DIVARICATA-like: KK1_043286, KK1_041213, KK1_031199, KK1_031200, KK1_031212, KK1_023372
Protein initiator methionine removal, and Peptide deformylase: KK1_034029, KK1_002431, KK1_015045, KK1_015302, KK1_013166
Retromer complex, and SANT domain: KK1_039123, KK1_036341, KK1_028454, KK1_013993, KK1_018846, KK1_019191, KK1_011728, KK1_023872, KK1_006049, KK1_006059
Mixed, incl. Vacuolar protein sorting protein 26 related, and Retromer, cargo-selective complex: KK1_039123, KK1_028454, KK1_011728, KK1_006049, KK1_006059
Mixed, incl. Universal stress protein A family, and Transcription factor DIVARICATA-like: KK1_045719, KK1_044544, KK1_041710, KK1_041709, KK1_037459, KK1_032699, KK1_032145, KK1_031134, KK1_029599, KK1_028878, KK1_027659, KK1_027225, KK1_025221, KK1_013967, KK1_014191, KK1_015962, KK1_017228, KK1_011550, KK1_012213, KK1_023758, KK1_024215, KK1_021540, KK1_021816, KK1_022481, KK1_009732, KK1_010984, KK1_005140, KK1_006290, KK1_020365, KK1_020865, KK1_021438
Mixed, incl. Universal stress protein A family, and Transcription factor DIVARICATA-like: KK1_045719, KK1_041710, KK1_041709, KK1_037459, KK1_032699, KK1_032145, KK1_027659, KK1_027225, KK1_025221, KK1_011550, KK1_012213, KK1_022481, KK1_005140, KK1_020365, KK1_020865
Universal stress protein A family: KK1_041710, KK1_037459, KK1_032699, KK1_027659, KK1_027225
Transcription factor DIVARICATA-like, and TPR repeat-containing thioredoxin TTL1-4: KK1_045719, KK1_032145, KK1_025221, KK1_005140, KK1_020365
Mixed, incl. Actin filament severing, and Transcription factor DIVARICATA-like: KK1_044544, KK1_031134, KK1_029599, KK1_028878, KK1_013967, KK1_014191, KK1_015962, KK1_017228, KK1_021540, KK1_021816, KK1_009732, KK1_010984, KK1_006290, KK1_021438
Transcription factor DIVARICATA-like, and Protein WUSCHEL-like: KK1_044544, KK1_029599, KK1_028878, KK1_013967, KK1_010984
Actin filament severing, and Universal stress protein PHOS32/34: KK1_031134, KK1_014191, KK1_009732, KK1_006290, KK1_021438
Mixed, incl. Tyrosine-protein kinase, catalytic domain, and Polyketide cyclase / dehydrase and lipid transport: KK1_030173, KK1_001960, KK1_002545, KK1_009553, KK1_005679, KK1_020502
Mixed, incl. Chloroquine-resistance transporter-like, and Sulfite exporter TauE/SafE: KK1_042027, KK1_036581, KK1_032989, KK1_030517, KK1_027557, KK1_024738, KK1_000711, KK1_000955, KK1_004463, KK1_015608, KK1_015609, KK1_016444, KK1_017136, KK1_018440, KK1_012448, KK1_012449, KK1_010155, KK1_005409, KK1_005864, KK1_007544, KK1_020355, KK1_021135, KK1_021134, KK1_021133, KK1_021411, KK1_050089, KK1_049810
Mixed, incl. Chloroquine-resistance transporter-like, and Sulfite exporter TauE/SafE: KK1_042027, KK1_036581, KK1_032989, KK1_027557, KK1_024738, KK1_004463, KK1_015608, KK1_015609, KK1_016444, KK1_017136, KK1_018440, KK1_012448, KK1_012449, KK1_010155, KK1_005409, KK1_005864, KK1_007544, KK1_020355, KK1_021135, KK1_021134, KK1_021133, KK1_021411
Macromolecule depalmitoylation, and SANT domain: KK1_036581, KK1_032989, KK1_027557, KK1_024738, KK1_004463, KK1_015608, KK1_015609, KK1_016444, KK1_017136, KK1_012448, KK1_012449, KK1_005409, KK1_007544, KK1_021133, KK1_021411
SANT domain, and Nucleic acid-binding, OB-fold: KK1_015609, KK1_016444, KK1_012448, KK1_012449, KK1_007544
Mixed, incl. Molybdate-anion transporter, and Macromolecule depalmitoylation: KK1_036581, KK1_027557, KK1_004463, KK1_015608, KK1_017136, KK1_005409, KK1_021133
Chloroquine-resistance transporter-like, and Sulfite exporter TauE/SafE: KK1_042027, KK1_010155, KK1_005864, KK1_020355, KK1_021135
Amino acid permease, and Phosphoglycerate mutase family: KK1_030517, KK1_000711, KK1_000955, KK1_050089, KK1_049810
PPPDE peptidase domain, and Universal stress protein A family: KK1_044859, KK1_042173, KK1_042172, KK1_027057, KK1_001653, KK1_016407, KK1_016460, KK1_017793, KK1_013459, KK1_010783, KK1_019941, KK1_020336
PPPDE peptidase domain, and Universal stress protein A family: KK1_042172, KK1_016407, KK1_016460, KK1_017793, KK1_020336
Mixed, incl. Phytolongin, and Transcription factor RADIALIS-like: KK1_032757, KK1_030317, KK1_013074, KK1_049770, KK1_050430
Mixed, incl. OTU-like cysteine protease, and In Between Ring fingers: KK1_048617, KK1_048616, KK1_047119, KK1_047028, KK1_046157, KK1_044042, KK1_043608, KK1_042242, KK1_042244, KK1_042247, KK1_041252, KK1_039097, KK1_038505, KK1_038257, KK1_037598, KK1_036656, KK1_036532, KK1_035854, KK1_035071, KK1_033555, KK1_032962, KK1_029912, KK1_029053, KK1_026288, KK1_026070, KK1_025071, KK1_025066, KK1_024550, KK1_003425, KK1_015311, KK1_023221, KK1_023574, KK1_023573, KK1_016165, KK1_018161, KK1_019321, KK1_011747, KK1_013318, KK1_022242, KK1_022223, KK1_022348, KK1_008408, KK1_008521, KK1_010132, KK1_010131, KK1_010458, KK1_010880, KK1_011007, KK1_006081, KK1_006610, KK1_020353, KK1_020356, KK1_020501, KK1_021267, KK1_037046, KK1_046812
Mixed, incl. In Between Ring fingers, and Maintenance of root meristem identity: KK1_048617, KK1_048616, KK1_047119, KK1_047028, KK1_044042, KK1_043608, KK1_042242, KK1_042244, KK1_042247, KK1_038257, KK1_037598, KK1_036656, KK1_036532, KK1_035854, KK1_035071, KK1_032962, KK1_029912, KK1_029053, KK1_003425, KK1_015311, KK1_023221, KK1_023574, KK1_023573, KK1_016165, KK1_019321, KK1_011747, KK1_008408, KK1_010132, KK1_010458, KK1_011007, KK1_006081, KK1_020353, KK1_020356, KK1_020501, KK1_021267, KK1_037046, KK1_046812
Mixed, incl. In Between Ring fingers, and Maintenance of root meristem identity: KK1_048617, KK1_048616, KK1_047119, KK1_047028, KK1_044042, KK1_043608, KK1_042242, KK1_042244, KK1_042247, KK1_036656, KK1_036532, KK1_035854, KK1_035071, KK1_032962, KK1_029912, KK1_003425, KK1_015311, KK1_023221, KK1_016165, KK1_019321, KK1_011747, KK1_008408, KK1_010132, KK1_010458, KK1_011007, KK1_006081, KK1_020353, KK1_020356, KK1_020501, KK1_021267, KK1_037046, KK1_046812
Mixed, incl. Maintenance of root meristem identity, and Tensin-type phosphatase domain: KK1_047028, KK1_042242, KK1_042244, KK1_042247, KK1_036656, KK1_036532, KK1_035854, KK1_035071, KK1_029912, KK1_003425, KK1_015311, KK1_023221, KK1_016165, KK1_019321, KK1_010132, KK1_006081, KK1_020501
Mixed, incl. ICP0-binding domain of Ubiquitin-specific protease 7, and Meprin and TRAF homology: KK1_047028, KK1_042242, KK1_042244, KK1_042247, KK1_036532, KK1_035071, KK1_015311, KK1_016165, KK1_019321, KK1_010132, KK1_020501
ICP0-binding domain of Ubiquitin-specific protease 7, and Tensin-type phosphatase domain: KK1_042242, KK1_042244, KK1_042247, KK1_019321, KK1_010132
Mixed, incl. In Between Ring fingers, and Ankyrin repeat domain-containing protein 60: KK1_048617, KK1_048616, KK1_047119, KK1_044042, KK1_043608, KK1_011747, KK1_008408, KK1_010458, KK1_020353, KK1_020356, KK1_021267, KK1_037046, KK1_046812
In Between Ring fingers, and Ankyrin repeat domain-containing protein 60: KK1_048617, KK1_048616, KK1_043608, KK1_020353, KK1_020356, KK1_021267, KK1_037046, KK1_046812
Mixed, incl. Formin-like family, plant, and Tyrosine-protein kinase, catalytic domain: KK1_047119, KK1_044042, KK1_011747, KK1_008408, KK1_010458
Alternative oxidase, and RNA-DNA hybrid ribonuclease activity: KK1_038257, KK1_037598, KK1_029053, KK1_023574, KK1_023573
OTU-like cysteine protease, and Amyloidogenic glycoprotein, amyloid-beta peptide superfamily: KK1_046157, KK1_041252, KK1_039097, KK1_038505, KK1_033555, KK1_026288, KK1_026070, KK1_025071, KK1_025066, KK1_024550, KK1_018161, KK1_013318, KK1_022242, KK1_022223, KK1_022348, KK1_008521, KK1_010131, KK1_010880, KK1_006610
